GMP biosynthesis in Leptospira semungkisensis

Class: Purine metabolism. Proteins placed by automatic annotation (unreviewed entries).

Other members. Genes: EHO59_15570 (A0A4R9FML9)
